Protein biosynthesis > ribosome biogenesis > rRNA biosynthesis > post-transcriptional rRNA modification > methylation > C/D small nucleolar ribonucleoprotein (snoRNP) rRNA methylation complex > methyltransferase component Nop1/fibrillarin
Triticum aestivum, MapMan bin assignment (PLAZA 5.0)

Identifier: 17.1.1.2.1.5.1
Parent bin: Protein biosynthesis > ribosome biogenesis > rRNA biosynthesis > post-transcriptional rRNA modification > methylation > C/D small nucleolar ribonucleoprotein (snoRNP) rRNA methylation complex

Genes assigned to this bin (6):
- LOC123139921 (rRNA 2'-O-methyltransferase fibrillarin 1)
- LOC123146227 (rRNA 2'-O-methyltransferase fibrillarin 1)
- LOC123149226 (rRNA 2'-O-methyltransferase fibrillarin 1-like)
- LOC123159877 (rRNA 2'-O-methyltransferase fibrillarin 1)
- LOC123165498 (rRNA 2'-O-methyltransferase fibrillarin 1)
- TraesCS6A03G1002900
